2126346.6 (emmamglass/ProbioticsAndWomensHealth): Tryptophan metabolism
Organism: Peterkaempfera bronchialis
26 reactions and 34 genes.
The model file names no subsystems; reactions are grouped by the subsystem or pathway that their identifiers have in BiGG, VMH, KEGG or MetaCyc, so a group may be only a fragment of its pathway.
Gene identifiers with a prefix, such as stri:C7M71_014315, appear to be sequence matches in KEGG and can belong to other species.

1. L-tryptophan:oxygen 2,3-oxidoreductase (decyclizing), EC 1.13.11.11, 1.13.11.52
   L-Tryptophan + O2 → N-Formylkynurenine  (cytosol)
   Genes: stri:C7M71_014315 or ssia:A7J05_34390 or salb:XNR_5880

2. Arylformamidase, EC 3.5.1.9
   H2O + N-Formylkynurenine ⇌ L-Kynurenine + Formate + H+  (cytosol)
   Genes: stri:C7M71_017835

3. Aryl-formylamine amidohydrolase, EC 3.5.1.9
   5-Hydroxy-N-formylkynurenine + H2O ⇌ Formate + H+ + 5-Hydroxykynurenine  (cytosol)
   Genes: stri:C7M71_017835

4. N-Formylanthranilate amidohydrolase, EC 3.5.1.9
   Formylanthranilate + H2O ⇌ Formate + H+ + Anthranilate  (cytosol)
   Genes: stri:C7M71_017835

5. Anthranilate,Fad:Oxygen Oxidoreductase (3-Hydroxylating), EC 1.14.14.8
   O2 + Anthranilate + FADH2 → H2O + FAD + 3-Hydroxyanthranilate  (cytosol)

6. Hydorogen-peroxide:hydrogen-peroxide oxidoreductase, EC 1.11.1.21, 1.11.1.6
   2 3-Hydroxyanthranilate + 4 O2 → 2 O2- + Cinnavalininate + 2 H2O2 + 2 H+  (cytosol)
   Genes: stri:C7M71_020060 or stri:C7M71_027430 or rsa:RSal33209_0845 or stri:C7M71_019300

7. 3-Hydroxyanthranilate:oxygen 3,4-oxidoreductase (decyclizing), EC 1.13.11.6
   O2 + 3-Hydroxyanthranilate → 2-Amino-3-carboxymuconate semialdehyde  (cytosol)

8. 2-Amino-3-carboxymuconate semialdehyde carboxy-lyase, EC 4.1.1.45
   2-Amino-3-carboxymuconate semialdehyde + H+ → 2-Aminomuconate semialdehyde + CO2  (cytosol)
   Genes: nre:BES08_20325 or stri:C7M71_029190 or lim:L103DPR2_00956

9. 2-Aminomuconate semialdehyde:NAD+ 6-oxidoreductase, EC 1.2.1.32
   2-Aminomuconate semialdehyde + H2O + NAD ⇌ NADH + 2 H+ + o-Aminomuconate  (cytosol)
   Genes: lug:FPZ22_13395

10. 2-Aminomuconate Aminohydrolase, EC 3.5.99.5
   o-Aminomuconate + H2O → 4-Oxalocrotonate + NH3  (cytosol)
   Genes: sufl:FIL70_14010

11. 5-Hydroxykynurenamine decarboxy-lyase, EC 4.1.1.28
   5-Hydroxykynurenine + H+ → 5-Hydroxykynurenamine + CO2  (cytosol)
   Genes: stri:C7M71_006600 or stri:C7M71_002030 or stri:C7M71_029515

12. 5-Hydroxykynurenamine:Oxygen Oxidoreductase(Deaminating)(Flavin-Containing), EC 1.4.3.4
   5-Hydroxykynurenamine + O2 → Quinoline-4,6-diol + NH3 + H2O2  (cytosol)
   Genes: stri:C7M71_009830

13. L-Kynurenine hydrolase, EC 3.7.1.3
   L-Kynurenine + H2O → L-Alanine + H+ + Anthranilate  (cytosol)
   Genes: stri:C7M71_024280

14. Formylkynurenine hydrolase, EC 3.7.1.3
   H2O + N-Formylkynurenine → L-Alanine + H+ + Formylanthranilate  (cytosol)
   Genes: stri:C7M71_024280

15. Indolepyruvate Decarboxylase, EC 4.1.1.43, 4.1.1.74
   Indolepyruvate + H+ ⇌ Indoleacetaldehyde + CO2  (cytosol)
   Genes: bob:GN304_01255

16. Indole-3-acetaldehyde:NAD+ oxidoreductase, EC 1.2.1.3
   H2O + NAD + Indoleacetaldehyde ⇌ Indoleacetate + NADH + 2 H+  (cytosol)
   Genes: cgd:CR3_4330 or stri:C7M71_029985 or sld:T261_0279 or nml:Namu_1348 or sma:SAVERM_2579 or stro:STRMOE7_31445 or ksk:KSE_20400 or stri:C7M71_011010

17. 3-Indoleacetonitrile aminohydrolase, EC 3.5.5.1
   3-Indoleacetonitrile + 2 H2O ⇌ NH3 + Indoleacetate  (cytosol)
   Genes: stri:C7M71_004320

18. Aromatic-L-amino-acid decarboxylase, EC 4.1.1.105, 4.1.1.28
   L-Tryptophan + H+ → Tryptamine + CO2  (cytosol)
   Genes: stri:C7M71_006600 or stri:C7M71_002030 or stri:C7M71_029515

19. Tryptamine:Oxygen Oxidoreductase(Deaminating), EC 1.4.3.22, 1.4.3.4, 1.4.3.6
   H2O + O2 + Tryptamine → NH3 + H2O2 + Indoleacetaldehyde  (cytosol)
   Genes: stri:C7M71_009830

20. 5-Hydroxy-L-tryptophan decarboxy-lyase, EC 4.1.1.28
   5-Hydroxy-L-tryptophan + H+ → Serotonin + CO2  (cytosol)
   Genes: stri:C7M71_006600 or stri:C7M71_002030 or stri:C7M71_029515

21. Serotonin Oxidase, EC 1.4.3.4
   H2O + O2 + Serotonin → NH3 + H2O2 + 5-Hydroxyindoleacetaldehyde  (cytosol)
   Genes: stri:C7M71_009830

22. 5-Hydroxyindoleacetaldehyde:NAD+ oxidoreductase, EC 1.2.1.3
   5-Hydroxyindoleacetaldehyde + H2O + NAD ⇌ 5-Hydroxyindoleacetate + NADH + 2 H+  (cytosol)
   Genes: cgd:CR3_4330 or stri:C7M71_029985 or sld:T261_0279 or nml:Namu_1348 or sma:SAVERM_2579 or stro:STRMOE7_31445 or ksk:KSE_20400 or stri:C7M71_011010

23. 2-Oxoadipate Dehydrogenase Complex, EC 1.2.4.2, 1.8.1.4, 2.3.1.61
   NAD + CoA + 2-Oxoadipate ⇌ Glutaryl-CoA + NADH + CO2  (cytosol)
   Genes: stri:C7M71_020385

24. Indole Acetamide Hydrolase, EC 3.5.1.4
   Indole-3-acetamide + H2O → NH3 + Indoleacetate  (cytosol)
   Genes: vei:Veis_0353 or adg:Adeg_0846 or stri:C7M71_008995 or anp:FK178_01800 or lagg:B0E33_10030

25. 3-Hydroxy-L-kynurenine hydrolase, EC 3.7.1.3
   3-Hydroxy-L-kynurenine + H2O → L-Alanine + H+ + 3-Hydroxyanthranilate  (cytosol)
   Genes: stri:C7M71_024280

26. 3-Hydroxykynurenamine:Oxygen Oxidoreductase(Deaminating)(Flavin-Containing), EC 1.4.3.4
   3-Hydroxykynurenamine + O2 → Quinoline-4,8-diol + NH3 + H2O2  (cytosol)
   Genes: stri:C7M71_009830